Organism: Aspergillus indologenus CBS 114.80. Proteins placed by automatic annotation (unreviewed entries).

Sub-pathway: L-alanine and anthranilate from L-kynurenine
Step 1 of 1: kynureninase (EC 3.7.1.3). Genes: BNA5 (BP00DRAFT_477438, A0A2V5I7W2), BNA5 (BP00DRAFT_430116, A0A2V5J0P5)
  L-kynurenine + H2O = anthranilate + L-alanine + H(+) [RHEA:16813]
  3-hydroxy-L-kynurenine + H2O = 3-hydroxyanthranilate + L-alanine + H(+) [RHEA:25143]

Pathway: L-kynurenine degradation (amino-acid degradation) in Aspergillus indologenus CBS 114.80.
